# Folate transport and metabolism - Microbacterium galbinum
KEGG pathway mgab04981
Organism: Microbacterium galbinum (Prokaryotes > Bacteria > Actinomycetota > Microbacterium)
Genes are placed on KEGG's reference pathway by orthology. The organism may not use every step.
Only part of this genome's gene assignments is listed here.
Class: Organismal Systems > Digestive system

Genes:
- KV396_13275: dihydrofolate reductase [K00287; EC 1.5.1.3]
- KV396_13270: thymidylate synthase [K00560; EC 2.1.1.45]
- KV396_11150: serine hydroxymethyltransferase [K00600; EC 2.1.2.1]
- KV396_01740: 5-formyltetrahydrofolate cyclo-ligase [K01934; EC 6.3.3.2]
